# Protein modification > phosphorylation > TKL protein kinase superfamily > receptor-like protein kinase (RLCK-XV)

Organism: Musa acuminata
Source: MapMan bin assignment (PLAZA 5.0)

Genes assigned to this bin (7):
Ma02_g06900, Ma03_g15490, Ma04_g26930, Ma06_g36990, Ma07_g05820, Ma08_g18510, Ma09_g23030

Identifier: 18.4.1.44
Parent bin: Protein modification > phosphorylation > TKL protein kinase superfamily
